Organism: Slackia isoflavoniconvertens. Proteins placed by automatic annotation (unreviewed entries).

Member: 3-isopropylmalate dehydratase (EC 4.2.1.33). Genes: leuC (DMP05_01115, A0A3N0IIX6)
  (2R,3S)-3-isopropylmalate = (2S)-2-isopropylmalate [RHEA:32287]

Pathway: propanoate degradation (organic acid metabolism) in Slackia isoflavoniconvertens.
